L-alanine degradation via dehydrogenase pathway in Solirubrobacter pauli

Class: Amino-acid degradation. Proteins placed by automatic annotation (unreviewed entries).

Sub-pathway: NH(3) and pyruvate from L-alanine
Step 1 of 1: alanine dehydrogenase (EC 1.4.1.1). Genes: C8N24_0757 (A0A660L7E5), C8N24_3389 (A0A660LK14)
  L-alanine + NAD(+) + H2O = pyruvate + NH4(+) + NADH + H(+) [RHEA:18405]
